Organism: Weeksella virosa DSM 16922. Proteins placed by automatic annotation (unreviewed entries).

Sub-pathway: protoheme from protoporphyrin-IX
Step 1 of 1: protoporphyrin ferrochelatase (EC 4.98.1.1); coproporphyrin ferrochelatase (EC 4.99.1.9). Genes: hemH (Weevi_0425, F0NYU2)
  heme b + 2 H(+) = protoporphyrin IX + Fe(2+) [RHEA:22584]
  Fe-coproporphyrin III + 2 H(+) = coproporphyrin III + Fe(2+) [RHEA:49572]

Pathway: protoheme biosynthesis (porphyrin-containing compound metabolism) in Weeksella virosa DSM 16922.
